Glycerol degradation via glycerol kinase pathway in Dechloromonas denitrificans

Class: Polyol metabolism. Proteins placed by automatic annotation (unreviewed entries).

Sub-pathway: sn-glycerol 3-phosphate from glycerol
Step 1 of 1: glycerol kinase (EC 2.7.1.30). Genes: glpK (AT959_10770, A0A133XJP3)
  glycerol + ATP = sn-glycerol 3-phosphate + ADP + H(+) [RHEA:21644]
